Organism: Brassica oleracea
Source: MapMan bin assignment (PLAZA 5.0)

Genes assigned to this bin (1):
- BolC5t34100H

MapMan bin: Protein homeostasis > ubiquitin-proteasome system > ubiquitin-fold protein conjugation > Cullin-based ubiquitylation complexes > CUL4-DDB1 E3 ubiquitin ligase complexes > COP10-DET1 module > E2 conjugating enzyme variant component COP10
Identifier: 19.2.2.8.3.3.1
Parent bin: Protein homeostasis > ubiquitin-proteasome system > ubiquitin-fold protein conjugation > Cullin-based ubiquitylation complexes > CUL4-DDB1 E3 ubiquitin ligase complexes > COP10-DET1 module
